Monobactam biosynthesis - Pyrococcus abyssi
KEGG pathway pab00261
Organism: Pyrococcus abyssi (Prokaryotes > Archaea > Methanobacteriota > Pyrococcus)
Projected from a reference pathway through KEGG orthologs, so not all of it need apply to this organism.
Class: Metabolism > Biosynthesis of other secondary metabolites

Reactions
* L-Aspartate => 4-Phospho-L-aspartate. ATP + L-Aspartate <=> ADP + 4-Phospho-L-aspartate (R00480, EC 2.7.2.4). Catalysed by aspartate kinase: PAB1675, PAB1674.
* Sulfate => Adenylyl sulfate. ATP + Sulfate <=> Diphosphate + Adenylyl sulfate (R00529, EC 2.7.7.4). Catalysed by sulfate adenylyltransferase: PAB1595.
* Pyruvate + L-Aspartate 4-semialdehyde => (2S,4S)-4-Hydroxy-2,3,4,5-tetrahydrodipicolinate. L-Aspartate 4-semialdehyde + Pyruvate <=> (2S,4S)-4-Hydroxy-2,3,4,5-tetrahydrodipicolinate + H2O (R10147, EC 4.3.3.7). Catalysed by 4-hydroxy-tetrahydrodipicolinate synthase: dapA (PAB0832).

Other genes on the map
* PAB1678: asd aspartate-semialdehyde dehydrogenase [K00133; EC 1.2.1.11]
